Trehalose biosynthesis in Microbacterium lushaniae

Class: Glycan biosynthesis. Proteins placed by automatic annotation (unreviewed entries).

Member: trehalose-phosphatase (EC 3.1.3.12). Genes: otsB (F6J85_10325, A0A5J6L4B7)
  alpha,alpha-trehalose 6-phosphate + H2O = alpha,alpha-trehalose + phosphate [RHEA:23420]
Other members. Genes: treZ (F6J85_02120, A0A5J6L0Q9)
